Organism: Microvirga aerophila. Proteins placed by automatic annotation (unreviewed entries).

Sub-pathway: L-homocysteine from S-adenosyl-L-homocysteine
Step 1 of 1: adenosylhomocysteinase (EC 3.13.2.1). Genes: ahcY (MAE02_24040, A0A512BRT7)
  S-adenosyl-L-homocysteine + H2O = L-homocysteine + adenosine [RHEA:21708]

Pathway: L-homocysteine biosynthesis (amino-acid biosynthesis) in Microvirga aerophila.
